Cobalamine/B12 biosynthesis in Mycobacterium marinum M

Genome GCF_000018345.1 (Actinomycetota); 18 of 24 orthologous groups present.

- CysG, Uroporphyrinogen-III C-methyltransferase (COG0007; EC 2.1.1.107): MMAR_RS04170 (WP_085979865.1, 557 aa)
- CobF, Precorrin-2 methylase (COG2243; EC 2.1.1.130): MMAR_RS15200 (WP_012394736.1, 489 aa), MMAR_RS22865 (WP_012396112.1, 247 aa)
- CobJ, Precorrin-3B methylase (COG1010; EC 2.1.1.131): MMAR_RS15200 (WP_012394736.1, 489 aa)
- CobM, Precorrin-4 methylase (COG2875; EC 2.1.1.133;EC 2.1.1.271): MMAR_RS15235 (WP_012394742.1, 249 aa)
- CobK, Precorrin-6x reductase (COG2099; EC 1.3.1.54): MMAR_RS15230 (WP_012394741.1, 242 aa)
- CobL, Precorrin-6B methylase 1 (COG2241; EC 2.1.1.132): MMAR_RS15240 (WP_012394743.1, 390 aa)
- CobL, Precorrin-6B methylase 2 (COG2242; EC 2.1.1.132): MMAR_RS15240 (WP_012394743.1, 390 aa)
- CobH, Precorrin-8X methylmutase CbiC/CobH (COG2082; EC 5.4.99.61): MMAR_RS15195 (WP_012394735.1, 208 aa)
- CobB, Cobyrinic acid a,c-diamide synthase (COG1797; EC 6.3.5.9;EC6.3.5.11): MMAR_RS09330 (WP_172900678.1, 455 aa)
- CobN, Cobalamin biosynthesis protein CobN, Mg-chelatase (COG1429; EC 6.6.1.2): MMAR_RS15155 (WP_012394727.1, 1190 aa)
- BtuR, ATP:corrinoid adenosyltransferase (COG2109; EC 2.5.1.17): MMAR_RS09325 (WP_011740150.1, 204 aa)
- PduO, Cob(II)alamin adenosyltransferase (COG2096; EC 2.5.1.17): MMAR_RS20435 (WP_012395669.1, 197 aa)
- CobQ, Cobyric acid synthase (COG1492; EC 6.3.5.10): MMAR_RS19155 (WP_012395439.1, 491 aa)
- CbiB, Cobalamin biosynthesis protein CobD/CbiB (COG1270; EC 6.3.1.10): MMAR_RS16510 (WP_012394964.1, 313 aa)
- CobU, Adenosyl cobinamide kinase/adenosyl cobinamide phosphate guanylyltransferase (COG2087; EC 2.7.7.62;EC 2.7.1.156): MMAR_RS16210 (WP_012394909.1, 186 aa)
- CobS, Cobalamin synthase CobS (adenosylcobinamide-GDP ribazoletransferase) (COG0368; EC 2.7.8.26): MMAR_RS16220 (WP_011741318.1, 252 aa)
- SirB, Sirohydrochlorin ferrochelatase (COG2138; EC 4.99.1.3): MMAR_RS02555 (WP_012392486.1, 253 aa), MMAR_RS17055 (WP_012395060.1, 239 aa), MMAR_RS18500 (WP_012395325.1, 237 aa)
- CobT, NaMN:DMB phosphoribosyltransferase (COG2038; EC 2.4.2.21): MMAR_RS16215 (WP_012394910.1, 358 aa)
Not found in this genome: CobT2 (COG4547), CobY (COG2266), CbiK (COG4822), CbiG (COG2073), CbiD (COG1903), CbiZ (COG1865)
